Fe-Mo cofactor biosynthesis in Vibrio cincinnatiensis DSM 19608

Class: Cofactor biosynthesis. Proteins placed by automatic annotation (unreviewed entries).

Other members. Genes: SAMN02745782_00043 (A0A1T4K735), SAMN02745782_00044 (A0A1T4K7H9), SAMN02745782_00058 (A0A1T4K8A8)
